Pathway: Cationic antimicrobial peptide (CAMP) resistance - Vibrio vulnificus 93U204
KEGG pathway vvl01503
Organism: Vibrio vulnificus 93U204 (Prokaryotes > Bacteria > other Gammaproteobacteria > Vibrio)
Genes are placed on KEGG's reference pathway by orthology. The organism may not use every step.
Class: Human Diseases > Drug resistance: antimicrobial

[Interactions and regulation (reference wiring, genes placed by orthology)]
  VV93_v1c13010 [sapA] binds VV93_v1c13000 [sapB].
  cpxA activates VV93_v1c28350 [cpxR].
  VV93_v1c28350 [cpxR] induces expression of VV93_v1c28020 [amiABC], VV93_v1c33440 [ldtA_B_C_E], VV93_v1c05320 [degP], VV93_v1c29580 [dsbA]/VV93_v1c32450 [dsbA] and VV93_v1c23120 [PPIA].
  VV93_v1c12980 [sapD] binds VV93_v1c13000 [sapB].
  VV93_v1c12970 [sapF] binds VV93_v1c12990 [sapC].
  VV93_v1c00340 [acrA] group (VV93_v1c00340 [acrA], VV93_v1c10480 [acrA], VV93_v1c38410 [acrA], VV93_v1c40210 [acrA]) binds VV93_v1c00330 [acrB] group (VV93_v1c00330 [acrB], VV93_v1c10490 [acrB], VV93_v1c38400 [acrB], VV93_v1c40200 [acrB]).
  The complex of VV93_v1c00340 [acrA] group + VV93_v1c00330 [acrB] group binds tolC/VV93_v1c14770 [tolC]/VV93_v1c44020 [tolC].
  VV93_v1c22640 [lpxA] activates KDO2-lipid A.

[Genes]
  VV93_v1c32340: hydrolase [K03760; EC 2.7.8.43]
  VV93_v1c42720: membrane-associated metal-dependent hydrolase [K03760; EC 2.7.8.43]
  VV93_v1c13010: oligopeptide ABC transporter periplasmic protein [K19226]
  VV93_v1c13000: peptide ABC transporter permease [K19227]
  VV93_v1c12990: peptide ABC transporter permease [K19228]
  VV93_v1c12980: peptide ABC transporter ATPase [K19229]
  VV93_v1c12970: peptide ABC transporter ATPase [K19230]
  cpxA (VV93_v1c28360): two-component sensor protein [K07640; EC 2.7.13.3]
  VV93_v1c28350: transcriptional regulator CpxR [K07662]
  VV93_v1c28020: N-acetylmuramoyl-L-alanine amidase [K01448; EC 3.5.1.28]
  VV93_v1c33440: peptidase [K19236]
  VV93_v1c05320: protease DO [K04771; EC 3.4.21.107]
  VV93_v1c29580: thiol:disulfide interchange protein [K03673; EC 1.8.4.15]
  VV93_v1c32450: thiol-disulfide isomerase [K03673; EC 1.8.4.15]
  VV93_v1c23120: peptidyl-prolyl cis-trans isomerase [K03767; EC 5.2.1.8]
  VV93_v1c00340: membrane-fusion protein [K03585]
  VV93_v1c10480: membrane-fusion protein [K03585]
  VV93_v1c38410: membrane-fusion protein [K03585]
  VV93_v1c40210: membrane-fusion protein [K03585]
  VV93_v1c00330: multidrug resistance protein [K18138]
  VV93_v1c10490: multidrug resistance protein [K18138]
  VV93_v1c38400: AcrB/AcrD/AcrF family transporter [K18138]
  VV93_v1c40200: acriflavin resistance protein [K18138]
  tolC (VV93_v1c05230): outer membrane channel protein [K12340]
  VV93_v1c14770: outer membrane protein [K12340]
  VV93_v1c44020: type I secretion outer membrane protein TolC [K12340]
  VV93_v1c22640: UDP-N-acetylglucosamine acyltransferase [K00677; EC 2.3.1.129]
